Peptidoglycan biosynthesis - Nitrosomonas europaea
KEGG pathway neu00550
Organism: Nitrosomonas europaea (Prokaryotes > Bacteria > Betaproteobacteria > Nitrosomonas)
Genes are placed on KEGG's reference pathway by orthology. The organism may not use every step.
Class: Metabolism > Glycan biosynthesis and metabolism

## Reactions
  UDP-N-acetyl-alpha-D-glucosamine => UDP-N-acetyl-3-(1-carboxyvinyl)-D-glucosamine. Phosphoenolpyruvate + UDP-N-acetyl-alpha-D-glucosamine <=> UDP-N-acetyl-3-(1-carboxyvinyl)-D-glucosamine + Orthophosphate (R00660, EC 2.5.1.7). Catalysed by UDP-N-acetylglucosamine 1-carboxyvinyltransferase: murA (NE1852).
  UDP-N-acetyl-3-(1-carboxyvinyl)-D-glucosamine => UDP-N-acetylmuramate. UDP-N-acetylmuramate + NAD+ <=> UDP-N-acetyl-3-(1-carboxyvinyl)-D-glucosamine + NADH + H+ (R03191, EC 1.3.1.98). Catalysed by UDP-N-acetylmuramate dehydrogenase: NE0993.
  UDP-N-acetylmuramate => UDP-N-acetylmuramoyl-L-alanine. ATP + UDP-N-acetylmuramate + L-Alanine <=> ADP + Orthophosphate + UDP-N-acetylmuramoyl-L-alanine (R03193, EC 6.3.2.8). Catalysed by UDP-N-acetylmuramate--alanine ligase: murC (NE0992).
  UDP-N-acetylmuramoyl-L-alanine => UDP-N-acetylmuramoyl-L-alanyl-D-glutamate. ATP + UDP-N-acetylmuramoyl-L-alanine + D-Glutamate <=> ADP + Orthophosphate + UDP-N-acetylmuramoyl-L-alanyl-D-glutamate (R02783, EC 6.3.2.9). Catalysed by UDP-N-acetylmuramoylalanine--D-glutamate ligase: murD (NE0989).
  UDP-N-acetylmuramoyl-L-alanyl-gamma-D-glutamyl-L-lysine + D-Alanyl-D-alanine => UDPMurNAc(oyl-L-Ala-D-gamma-Glu-L-Lys-D-Ala-D-Ala). ATP + UDP-N-acetylmuramoyl-L-alanyl-gamma-D-glutamyl-L-lysine + D-Alanyl-D-alanine <=> ADP + Orthophosphate + UDPMurNAc(oyl-L-Ala-D-gamma-Glu-L-Lys-D-Ala-D-Ala) (R04573, EC 6.3.2.10). Catalysed by UDP-N-acetylmuramoyl-tripeptide--D-alanyl-D-alanine ligase: murF (NE0987).
  UDPMurNAc(oyl-L-Ala-D-gamma-Glu-L-Lys-D-Ala-D-Ala) + di-trans,poly-cis-Undecaprenyl phosphate => MurAc(oyl-L-Ala-D-gamma-Glu-L-Lys-D-Ala-D-Ala)-diphospho-undecaprenol. UDPMurNAc(oyl-L-Ala-D-gamma-Glu-L-Lys-D-Ala-D-Ala) + di-trans,poly-cis-Undecaprenyl phosphate <=> UMP + MurAc(oyl-L-Ala-D-gamma-Glu-L-Lys-D-Ala-D-Ala)-diphospho-undecaprenol (R05629, EC 2.7.8.13). Catalysed by phospho-N-acetylmuramoyl-pentapeptide-transferase: mraY (NE0988).
  MurAc(oyl-L-Ala-D-gamma-Glu-L-Lys-D-Ala-D-Ala)-diphospho-undecaprenol => Undecaprenyl-diphospho-N-acetylmuramoyl-(N-acetylglucosamine)-L-alanyl-gamma-D-glutamyl-L-lysyl-D-alanyl-D-alanine. MurAc(oyl-L-Ala-D-gamma-Glu-L-Lys-D-Ala-D-Ala)-diphospho-undecaprenol + UDP-N-acetyl-alpha-D-glucosamine <=> Undecaprenyl-diphospho-N-acetylmuramoyl-(N-acetylglucosamine)-L-alanyl-gamma-D-glutamyl-L-lysyl-D-alanyl-D-alanine + UDP (R05662, EC 2.4.1.227). Catalysed by UDP-N-acetylglucosamine--N-acetylmuramyl-(pentapeptide) pyrophosphoryl-undecaprenol N-acetylglucosamine transferase: murG (NE0991).
  UDP-N-acetylmuramoyl-L-alanyl-D-glutamate => UDP-N-acetylmuramoyl-L-alanyl-gamma-D-glutamyl-meso-2,6-diaminopimelate. ATP + UDP-N-acetylmuramoyl-L-alanyl-D-glutamate + meso-2,6-Diaminoheptanedioate <=> ADP + Orthophosphate + UDP-N-acetylmuramoyl-L-alanyl-gamma-D-glutamyl-meso-2,6-diaminopimelate (R02788, EC 6.3.2.13). Catalysed by UDP-N-acetylmuramoyl-L-alanyl-D-glutamate--2,6-diaminopimelate ligase: murE (NE0986).
  UDP-N-acetylmuramoyl-L-alanyl-gamma-D-glutamyl-meso-2,6-diaminopimelate + D-Alanyl-D-alanine => UDP-N-acetylmuramoyl-L-alanyl-D-glutamyl-6-carboxy-L-lysyl-D-alanyl-D-alanine. ATP + UDP-N-acetylmuramoyl-L-alanyl-gamma-D-glutamyl-meso-2,6-diaminopimelate + D-Alanyl-D-alanine <=> ADP + Orthophosphate + UDP-N-acetylmuramoyl-L-alanyl-D-glutamyl-6-carboxy-L-lysyl-D-alanyl-D-alanine (R04617, EC 6.3.2.10). Catalysed by UDP-N-acetylmuramoyl-tripeptide--D-alanyl-D-alanine ligase: murF.
  UDP-N-acetylmuramoyl-L-alanyl-D-glutamyl-6-carboxy-L-lysyl-D-alanyl-D-alanine + di-trans,poly-cis-Undecaprenyl phosphate => Undecaprenyl-diphospho-N-acetylmuramoyl-L-alanyl-D-glutamyl-meso-2,6-diaminopimeloyl-D-alanyl-D-alanine. UDP-N-acetylmuramoyl-L-alanyl-D-glutamyl-6-carboxy-L-lysyl-D-alanyl-D-alanine + di-trans,poly-cis-Undecaprenyl phosphate <=> UMP + Undecaprenyl-diphospho-N-acetylmuramoyl-L-alanyl-D-glutamyl-meso-2,6-diaminopimeloyl-D-alanyl-D-alanine (R05630, EC 2.7.8.13). Catalysed by phospho-N-acetylmuramoyl-pentapeptide-transferase: mraY.
  Undecaprenyl-diphospho-N-acetylmuramoyl-L-alanyl-D-glutamyl-meso-2,6-diaminopimeloyl-D-alanyl-D-alanine => Undecaprenyl-diphospho-N-acetylmuramoyl-(N-acetylglucosamine)-L-alanyl-D-glutamyl-meso-2,6-diaminopimeloyl-D-alanyl-D-alanine. Undecaprenyl-diphospho-N-acetylmuramoyl-L-alanyl-D-glutamyl-meso-2,6-diaminopimeloyl-D-alanyl-D-alanine + UDP-N-acetyl-alpha-D-glucosamine <=> Undecaprenyl-diphospho-N-acetylmuramoyl-(N-acetylglucosamine)-L-alanyl-D-glutamyl-meso-2,6-diaminopimeloyl-D-alanyl-D-alanine + UDP (R05032, EC 2.4.1.227). Catalysed by UDP-N-acetylglucosamine--N-acetylmuramyl-(pentapeptide) pyrophosphoryl-undecaprenol N-acetylglucosamine transferase: murG.
  UDP-N-acetyl-3-(1-carboxyvinyl)-D-glucosamine => UDP-N-acetylmuramate. UDP-N-acetylmuramate + NADP+ <=> UDP-N-acetyl-3-(1-carboxyvinyl)-D-glucosamine + NADPH + H+ (R03192, EC 1.3.1.98). Catalysed by UDP-N-acetylmuramate dehydrogenase: NE0993.
  D-Alanine <=> D-Alanyl-D-alanine. ATP + 2 D-Alanine <=> ADP + Orthophosphate + D-Alanyl-D-alanine (R01150, EC 6.3.2.4). Catalysed by D-alanine-D-alanine ligase: ddlB (NE0994).
  trans,trans-Farnesyl diphosphate => di-trans,poly-cis-Undecaprenyl diphosphate. trans,trans-Farnesyl diphosphate + 8 Isopentenyl diphosphate <=> di-trans,poly-cis-Undecaprenyl diphosphate + 8 Diphosphate (R06447, EC 2.5.1.31). Catalysed by undecaprenyl diphosphate synthase: NE1714.
  di-trans,poly-cis-Undecaprenyl diphosphate => di-trans,poly-cis-Undecaprenyl phosphate. di-trans,poly-cis-Undecaprenyl diphosphate + H2O <=> di-trans,poly-cis-Undecaprenyl phosphate + Orthophosphate (R05627, EC 3.6.1.27). Catalysed by undecaprenyl-diphosphatase: bacA (NE0039).

## Other genes on the map
  mtgA (NE1628): Glycosyltransferase family 51 [K03814; EC 2.4.99.28]
  mrcA (NE2317): mrcA; penicillin-binding 1 (peptidoglycan synthetase) transmembrane protein [K05366; EC 2.4.99.28, 3.4.16.4]
  NE2067: Penicillin binding protein transpeptidase domain [K05515; EC 3.4.16.4]
  ftsI (NE0985): Penicillin binding protein transpeptidase domain [K03587; EC 3.4.16.4]
  dac (NE1485): D-alanyl-D-alanine carboxypeptidase 1 (S11) family [K07258; EC 3.4.16.4]
  NE0053: D-Ala-D-Ala carboxypeptidase 3 (S13) family [K07259; EC 3.4.16.4, 3.4.21.-]
